16bestgem Saccharina japonica: (S)-reticuline biosynthesis I
Organism: Saccharina japonica
5 reactions and 16 genes.

1. S-Adenosyl-L-methionine:(RS)-norcoclaurine 6-O-methyltransferase
   S-adenosyl-L-methionine + (S)-norcoclaurine → H+ + (S)-coclaurine + S-adenosyl-L-homocysteine  (cytosol)
   Genes: SJ10724

2. (S)-coclaurine-N-methyltransferase
   S-adenosyl-L-methionine + (S)-coclaurine → H+ + (S)-N-methylcoclaurine + S-adenosyl-L-homocysteine  (cytosol)
   Genes: SJ20642

3. 3-Hydroxy-L-tyrosine carboxy-lyase
   H+ + L-dopa → dopamine + CO2  (cytosol)
   Genes: (SJ06273) or (SJ06251) or (SJ11952) or (SJ19948) or (SJ06251 and SJ06273 and SJ06274) or (SJ06273 and SJ06274) or (SJ06274) or (SJ09523)

4. L-phenylalanine:2-oxoglutarate aminotransferase
   L-tyrosine + 2-oxoglutarate ⇌ 3-(4-hydroxyphenyl)pyruvate + L-glutamate  (cytosol)
   Genes: (SJ07646) or (SJ05778) or (SJ20803) or (SJ04188) or (SJ00045) or (SJ14828 and SJ14806) or (SJ20943)

5. L-Tyrosine carboxy-lyase
   L-tyrosine + H+ → tyramine + CO2  (cytosol)
   Genes: (SJ19948) or (SJ09523) or (SJ06273) or (SJ06251) or (SJ11952) or (SJ06273 and SJ06274) or (SJ06274) or (SJ06251 and SJ06273 and SJ06274)

Genes: SJ10724, SJ20642, SJ06273, SJ06251, SJ11952, SJ19948, SJ06274, SJ09523, SJ07646, SJ05778, SJ20803, SJ04188, SJ00045, SJ14828, SJ14806, SJ20943